Protein homeostasis > autophagy > initiation complex
Amborella trichopoda, MapMan bin assignment (PLAZA 5.0)

Identifier: 19.3.1
Parent bin: Protein homeostasis > autophagy
Child terms with annotated genes: Protein homeostasis > autophagy > initiation complex > kinase component ATG1 (3); Protein homeostasis > autophagy > initiation complex > accessory component ATG13 (2); Protein homeostasis > autophagy > initiation complex > multifunctional scaffold component ATG11 (1); Protein homeostasis > autophagy > initiation complex > accessory component ATG101 (1)

Protein homeostasis > autophagy > initiation complex > kinase component ATG1 (3):
ATR0559G304 ATR0661G125 ATR0680G151

Protein homeostasis > autophagy > initiation complex > accessory component ATG13 (2):
- ATR0579G059
- ATR0772G210

Protein homeostasis > autophagy > initiation complex > multifunctional scaffold component ATG11 (1):
- ATR0749G018

Protein homeostasis > autophagy > initiation complex > accessory component ATG101 (1):
ATR0225G009
